A KEGG organism pathway
Organism: Desulfosarcina widdelii (Prokaryotes > Bacteria > Thermodesulfobacteriota > Desulfosarcina)
The steps and any description are KEGG's general ones. This genome's genes are matched to them by orthology.

Reaction sequence 1 (genes listed for only part of it):
1. Palmitoyl-CoA => trans-Hexadec-2-enoyl-CoA. Palmitoyl-CoA + FAD <=> trans-Hexadec-2-enoyl-CoA + FADH2 (R01279, EC 1.3.8.7). Catalysed by acyl-CoA dehydrogenase: DSCW_19300, DSCW_20910, DSCW_29780, DSCW_38340, DSCW_47650, DSCW_55630, DSCW_58180.
2. trans-Hexadec-2-enoyl-CoA <=> (S)-3-Hydroxyhexadecanoyl-CoA. Reaction R04738. No gene is listed for this step.
3. (S)-3-Hydroxyhexadecanoyl-CoA <=> 3-Oxopalmitoyl-CoA. (S)-3-Hydroxyhexadecanoyl-CoA + NAD+ <=> 3-Oxopalmitoyl-CoA + NADH + H+ (R04737, EC 1.1.1.35). Catalysed by 3-hydroxyacyl-CoA dehydrogenase: DSCW_19130, DSCW_45620.
4. 3-Oxopalmitoyl-CoA <=> Tetradecanoyl-CoA + Acetyl-CoA. Tetradecanoyl-CoA + Acetyl-CoA <=> CoA + 3-Oxopalmitoyl-CoA (R03991, EC 2.3.1.16). Catalysed by acetyl-CoA acyltransferase: DSCW_45630.
5. Tetradecanoyl-CoA => trans-Tetradec-2-enoyl-CoA. Tetradecanoyl-CoA + FAD <=> trans-Tetradec-2-enoyl-CoA + FADH2 (R03990, EC 1.3.8.7). Catalysed by acyl-CoA dehydrogenase: DSCW_19300, DSCW_20910, DSCW_29780, DSCW_38340, DSCW_47650, DSCW_55630, DSCW_58180.
6. trans-Tetradec-2-enoyl-CoA <=> (S)-3-Hydroxytetradecanoyl-CoA. Reaction R04740. No gene is listed for this step.
7. (S)-3-Hydroxytetradecanoyl-CoA <=> 3-Oxotetradecanoyl-CoA. (S)-3-Hydroxytetradecanoyl-CoA + NAD+ <=> 3-Oxotetradecanoyl-CoA + NADH (R04739, EC 1.1.1.35). Catalysed by 3-hydroxyacyl-CoA dehydrogenase: DSCW_19130, DSCW_45620.
8. 3-Oxotetradecanoyl-CoA <=> Lauroyl-CoA + Acetyl-CoA. Lauroyl-CoA + Acetyl-CoA <=> CoA + 3-Oxotetradecanoyl-CoA (R03858, EC 2.3.1.16). Catalysed by acetyl-CoA acyltransferase: DSCW_45630.
9. Lauroyl-CoA => 2-trans-Dodecenoyl-CoA. Lauroyl-CoA + FAD <=> 2-trans-Dodecenoyl-CoA + FADH2 (R03857, EC 1.3.8.7). Catalysed by acyl-CoA dehydrogenase: DSCW_19300, DSCW_20910, DSCW_29780, DSCW_38340, DSCW_47650, DSCW_55630, DSCW_58180.
10. 2-trans-Dodecenoyl-CoA <=> (S)-3-Hydroxydodecanoyl-CoA. Reaction R04170. No gene is listed for this step.
11. (S)-3-Hydroxydodecanoyl-CoA <=> 3-Oxododecanoyl-CoA. (S)-3-Hydroxydodecanoyl-CoA + NAD+ <=> 3-Oxododecanoyl-CoA + NADH + H+ (R04741, EC 1.1.1.35). Catalysed by 3-hydroxyacyl-CoA dehydrogenase: DSCW_19130, DSCW_45620.
12. 3-Oxododecanoyl-CoA <=> Decanoyl-CoA + Acetyl-CoA. Decanoyl-CoA + Acetyl-CoA <=> CoA + 3-Oxododecanoyl-CoA (R04742, EC 2.3.1.16). Catalysed by acetyl-CoA acyltransferase: DSCW_45630.
13. Decanoyl-CoA => trans-Dec-2-enoyl-CoA. Decanoyl-CoA + FAD <=> trans-Dec-2-enoyl-CoA + FADH2 (R04754, EC 1.3.8.7). Catalysed by acyl-CoA dehydrogenase: DSCW_19300, DSCW_20910, DSCW_29780, DSCW_38340, DSCW_47650, DSCW_55630, DSCW_58180.
14. trans-Dec-2-enoyl-CoA <=> (S)-Hydroxydecanoyl-CoA. Reaction R04744. No gene is listed for this step.
15. (S)-Hydroxydecanoyl-CoA <=> 3-Oxodecanoyl-CoA. (S)-Hydroxydecanoyl-CoA + NAD+ <=> 3-Oxodecanoyl-CoA + NADH + H+ (R04743, EC 1.1.1.35). Catalysed by 3-hydroxyacyl-CoA dehydrogenase: DSCW_19130, DSCW_45620.
16. 3-Oxodecanoyl-CoA <=> Octanoyl-CoA + Acetyl-CoA. Octanoyl-CoA + Acetyl-CoA <=> CoA + 3-Oxodecanoyl-CoA (R03778, EC 2.3.1.16). Catalysed by acetyl-CoA acyltransferase: DSCW_45630.
17. Octanoyl-CoA => trans-Oct-2-enoyl-CoA. Octanoyl-CoA + FAD <=> trans-Oct-2-enoyl-CoA + FADH2 (R03777, EC 1.3.8.7). Catalysed by acyl-CoA dehydrogenase: DSCW_19300, DSCW_20910, DSCW_29780, DSCW_38340, DSCW_47650, DSCW_55630, DSCW_58180.
18. trans-Oct-2-enoyl-CoA <=> (S)-3-Hydroxyoctanoyl-CoA. Reaction R04746. No gene is listed for this step.
19. (S)-3-Hydroxyoctanoyl-CoA <=> 3-Oxooctanoyl-CoA. (S)-3-Hydroxyoctanoyl-CoA + NAD+ <=> 3-Oxooctanoyl-CoA + NADH + H+ (R04745, EC 1.1.1.35). Catalysed by 3-hydroxyacyl-CoA dehydrogenase: DSCW_19130, DSCW_45620.
20. 3-Oxooctanoyl-CoA <=> Hexanoyl-CoA + Acetyl-CoA. Hexanoyl-CoA + Acetyl-CoA <=> CoA + 3-Oxooctanoyl-CoA (R04747, EC 2.3.1.16). Catalysed by acetyl-CoA acyltransferase: DSCW_45630.
21. Hexanoyl-CoA => trans-Hex-2-enoyl-CoA. Hexanoyl-CoA + FAD <=> trans-Hex-2-enoyl-CoA + FADH2 (R04751, EC 1.3.8.7). Catalysed by acyl-CoA dehydrogenase: DSCW_19300, DSCW_20910, DSCW_29780, DSCW_38340, DSCW_47650, DSCW_55630, DSCW_58180.
22. trans-Hex-2-enoyl-CoA <=> (S)-Hydroxyhexanoyl-CoA. Reaction R04749. No gene is listed for this step.
23. (S)-Hydroxyhexanoyl-CoA <=> 3-Oxohexanoyl-CoA. (S)-Hydroxyhexanoyl-CoA + NAD+ <=> 3-Oxohexanoyl-CoA + NADH + H+ (R04748, EC 1.1.1.35). Catalysed by 3-hydroxyacyl-CoA dehydrogenase: DSCW_19130, DSCW_45620.
24. 3-Oxohexanoyl-CoA <=> Butanoyl-CoA + Acetyl-CoA. Acetyl-CoA + Butanoyl-CoA <=> CoA + 3-Oxohexanoyl-CoA (R01177, EC 2.3.1.16, 2.3.1.9). Catalysed by acetyl-CoA C-acetyltransferase: DSCW_00500, DSCW_05150, DSCW_14350, DSCW_16090, DSCW_16100, DSCW_19140, DSCW_19210, DSCW_19470, DSCW_20450, DSCW_29830, DSCW_33650, DSCW_49490, thil (DSCW_52450), DSCW_52670, thlA (DSCW_55510), DSCW_55590, DSCW_55600, DSCW_58190, DSCW_64970; acetyl-CoA acyltransferase: DSCW_45630.
25. Butanoyl-CoA => Crotonoyl-CoA. Butanoyl-CoA + FAD <=> FADH2 + Crotonoyl-CoA (R01175, EC 1.3.8.7). Catalysed by acyl-CoA dehydrogenase: DSCW_19300, DSCW_20910, DSCW_29780, DSCW_38340, DSCW_47650, DSCW_55630, DSCW_58180.
26. Crotonoyl-CoA <=> (S)-3-Hydroxybutanoyl-CoA. Reaction R03026. No gene is listed for this step.
27. (S)-3-Hydroxybutanoyl-CoA <=> Acetoacetyl-CoA. (S)-3-Hydroxybutanoyl-CoA + NAD+ <=> Acetoacetyl-CoA + NADH + H+ (R01975, EC 1.1.1.35). Catalysed by 3-hydroxyacyl-CoA dehydrogenase: DSCW_19130, DSCW_45620.
28. Acetoacetyl-CoA <=> Acetyl-CoA. 2 Acetyl-CoA <=> CoA + Acetoacetyl-CoA (R00238, EC 2.3.1.16, 2.3.1.9). Catalysed by acetyl-CoA C-acetyltransferase: DSCW_00500, DSCW_05150, DSCW_14350, DSCW_16090, DSCW_16100, DSCW_19140, DSCW_19210, DSCW_19470, DSCW_20450, DSCW_29830, DSCW_33650, DSCW_49490, thil, DSCW_52670, thlA, DSCW_55590, DSCW_55600, DSCW_58190, DSCW_64970; acetyl-CoA acyltransferase: DSCW_45630.

Further reactions:
  Hexadecanoic acid <=> Palmitoyl-CoA. ATP + Hexadecanoic acid + CoA <=> AMP + Palmitoyl-CoA + Diphosphate (R01280, EC 6.2.1.3). Catalysed by long-chain-fatty-acid---CoA ligase: DSCW_03540, lcfA_1 (DSCW_05080), DSCW_09250, DSCW_16070, lcfA_2 (DSCW_19280), DSCW_27090, DSCW_28400, DSCW_33300, DSCW_45810, DSCW_50360, DSCW_55610, DSCW_57160, lcfA_3 (DSCW_58990), fadD (DSCW_59530), DSCW_63670.
  Primary alcohol <=> Aldehyde. Primary alcohol + NAD+ <=> Aldehyde + NADH + H+ (R00623, EC 1.1.1.1). Catalysed by alcohol dehydrogenase, propanol-preferring: DSCW_49980.

Name of this pathway: Fatty acid degradation - Desulfosarcina widdelii
KEGG pathway dwd00071
Class: Metabolism > Lipid metabolism

Modules complete in this genome:
  beta-Oxidation, acyl-CoA synthesis (M00086)
